L-kynurenine degradation in Amphibalanus amphitrite

Class: Amino-acid degradation. Proteins placed by automatic annotation (unreviewed entries).

Sub-pathway: L-alanine and anthranilate from L-kynurenine
Step 1 of 1: kynureninase (EC 3.7.1.3). Genes: Kynu (FJT64_005055, A0A6A4VV10)
  3-hydroxy-L-kynurenine + H2O = 3-hydroxyanthranilate + L-alanine + H(+) [RHEA:25143]
  L-kynurenine + H2O = anthranilate + L-alanine + H(+) [RHEA:16813]

Sub-pathway: kynurenate from L-kynurenine
Step 1 of 2: cysteine-S-conjugate beta-lyase (EC 4.4.1.13). Genes: kyat3_0 (FJT64_010241, A0A6A4VM23)
  an S-substituted L-cysteine + H2O = a thiol + pyruvate + NH4(+) [RHEA:18121]
